Acetyl-CoA biosynthesis in Paracoccus denitrificans PD1222

Class: Metabolic intermediate biosynthesis. Proteins placed by automatic annotation (unreviewed entries).

Sub-pathway: acetyl-CoA from acetate
Step 1 of 2: acetate kinase (EC 2.7.2.1). Genes: ackA (Pden_4208, A1B9S8)
  acetate + ATP = acetyl phosphate + ADP [RHEA:11352]
